# Streptomycin biosynthesis - Paraburkholderia tropica
KEGG pathway ptro00521
Organism: Paraburkholderia tropica (Prokaryotes > Bacteria > Betaproteobacteria > Paraburkholderia)
The steps and any description are KEGG's general ones. This genome's genes are matched to them by orthology.
Class: Metabolism > Biosynthesis of other secondary metabolites

Streptomycin is an aminocyclitol-aminoglycoside antibiotic produced by Streptomyces griseus. Streptomycin consists of aminocyclitol (streptidine), 6-deoxyhexose (streptose), and N-methyl-L-glucosamine moieties, which are formed by independent biosynthetic pathways. All of the moieties are derived from D-glucose. The streptidine moiety is synthesized via myo-inositol, which is then oxidized at C-1 and transaminated to give scyllo-inosamine. After phosphorylation, the compound is transamidinated by arginine. The same procedure is repeated at the C-3 position. The streptose moiety is made from D-glucose via a dTDP-glucose pathway. The exact biosynthetic route for the N-methyl-L-glucosamine moiety is unknown, though the biosynthetic gene cluster have been proposed.

[dTDP-L-Rha biosynthesis, Glc-1P => dTDP-L-Rha (module M00793, complete in this genome)]
1. D-Glucose 1-phosphate => dTDP-glucose. dTTP + D-Glucose 1-phosphate <=> Diphosphate + dTDP-glucose (R02328, EC 2.7.7.24). Catalysed by glucose-1-phosphate thymidylyltransferase: rfbA (G5S35_03035), rfbA (G5S35_32395).
2. dTDP-glucose => dTDP-4-oxo-6-deoxy-D-glucose. dTDP-glucose <=> dTDP-4-oxo-6-deoxy-D-glucose + H2O (R06513, EC 4.2.1.46). Catalysed by dTDP-glucose 4,6-dehydratase: rfbB (G5S35_03030), rfbB (G5S35_32400).
3. dTDP-4-oxo-6-deoxy-D-glucose <=> dTDP-4-dehydro-beta-L-rhamnose (R06514, EC 5.1.3.13). Catalysed by dTDP-4-dehydrorhamnose 3,5-epimerase: rfbC (G5S35_03040), rfbC (G5S35_32390).
4. dTDP-4-dehydro-beta-L-rhamnose => dTDP-L-rhamnose. dTDP-L-rhamnose + NADP+ <=> dTDP-4-dehydro-beta-L-rhamnose + NADPH + H+ (R02777, EC 1.1.1.133). Catalysed by dTDP-4-dehydrorhamnose reductase: rfbD (G5S35_03045), G5S35_09585, rfbD (G5S35_32445).

[Further reactions]
  D-Glucose 1-phosphate <=> D-Glucose 6-phosphate (R08639, EC 5.4.2.2). Catalysed by phosphomannomutase / phosphoglucomutase: G5S35_03225.
  1D-myo-Inositol 3-phosphate => myo-Inositol. 1D-myo-Inositol 3-phosphate + H2O <=> myo-Inositol + Orthophosphate (R01187, EC 3.1.3.25). Catalysed by myo-inositol-1(or 4)-monophosphatase: G5S35_06160.
  myo-Inositol => 2,4,6/3,5-Pentahydroxycyclohexanone. myo-Inositol + NAD+ <=> 2,4,6/3,5-Pentahydroxycyclohexanone + NADH + H+ (R01183, EC 1.1.1.18). Catalysed by myo-inositol 2-dehydrogenase / D-chiro-inositol 1-dehydrogenase: iolG (G5S35_05230), G5S35_05235.
  D-Glucose => D-Glucose 6-phosphate. ATP + D-Glucose <=> ADP + D-Glucose 6-phosphate (R00299, EC 2.7.1.2). Catalysed by glucokinase: G5S35_10950.

[Compounds on the reference map, across all species]
D-Glucose; D-Glucose 6-phosphate; D-Glucose 1-phosphate; myo-Inositol; Streptomycin; dTDP-4-dehydro-beta-L-rhamnose; 2,4,6/3,5-Pentahydroxycyclohexanone; dTDP-glucose; Streptidine 6-phosphate; Streptomycin 6-phosphate; 1-Amino-1-deoxy-scyllo-inositol; Dihydrostreptomycin 6-phosphate; 1-Amino-1-deoxy-scyllo-inositol 4-phosphate; 1-Guanidino-1-deoxy-scyllo-inositol 4-phosphate; 1D-1-Guanidino-3-amino-1,3-dideoxy-scyllo-inositol; dTDP-L-rhamnose; dTDP-L-dihydrostreptose; 1D-myo-Inositol 3-phosphate; 1-Guanidino-1-deoxy-scyllo-inositol; 1D-1-Guanidino-1-deoxy-3-dehydro-scyllo-inositol; O-(1->4)-alpha-L-Dihydrostreptosyl-streptidine 6-phosphate; NDP-N-methyl-L-glucosamine; N1-Amidinostreptamine 6-phosphate; dTDP-4-oxo-6-deoxy-D-glucose

[Modules complete in this genome]
  dTDP-L-Rha biosynthesis, Glc-1P => dTDP-L-Rha (M00793)

[Drugs]
  Streptomycin (INN)

[Related pathways]
  Polyketide sugar unit biosynthesis
